# Protein translocation > nucleus > nucleocytoplasmic transport > nuclear pore complex (NPC) > nuclear basket > nucleoporin (NUA)

Organism: Phyllostachys edulis
Source: MapMan bin assignment (PLAZA 5.0)

Genes assigned to this bin (2):
- PH02Gene01074
- PH02Gene04885

Identifier: 23.5.1.1.5.2
Parent bin: Protein translocation > nucleus > nucleocytoplasmic transport > nuclear pore complex (NPC) > nuclear basket
